N(7)-methylguanine-tRNA biosynthesis in Arenimonas caeni

Class: tRNA modification. Proteins placed by automatic annotation (unreviewed entries).

Member: tRNA (guanine(46)-N(7))-methyltransferase (EC 2.1.1.33). Genes: trmB (C6N40_05125, A0A2P6MAK0)
  guanosine(46) in tRNA + S-adenosyl-L-methionine = N(7)-methylguanosine(46) in tRNA + S-adenosyl-L-homocysteine [RHEA:42708]
